Fatty acid biosynthesis in Dulcicalothrix desertica PCC 7102

Class: Lipid metabolism. Proteins placed by automatic annotation (unreviewed entries).

Member: beta-ketoacyl-[acyl-carrier-protein] synthase III (EC 2.3.1.180); branched-chain beta-ketoacyl-[acyl-carrier-protein] synthase (EC 2.3.1.300). Genes: fabH (DSM106972_096910, A0A433UHD8)
  malonyl-[ACP] + acetyl-CoA + H(+) = 3-oxobutanoyl-[ACP] + CO2 + CoA [RHEA:12080]
  2-methylpropanoyl-CoA + malonyl-[ACP] + H(+) = 4-methyl-3-oxopentanoyl-[ACP] + CO2 + CoA [RHEA:42268]
  3-methylbutanoyl-CoA + malonyl-[ACP] + H(+) = 5-methyl-3-oxohexanoyl-[ACP] + CO2 + CoA [RHEA:42272]
  (2S)-2-methylbutanoyl-CoA + malonyl-[ACP] + H(+) = (4S)-4-methyl-3-oxohexanoyl-[ACP] + CO2 + CoA [RHEA:42276]
Member: 3-oxoacyl-[acyl-carrier-protein] reductase (EC 1.1.1.100). Genes: fabG (DSM106972_040210, A0A433VGK4)
  a (3R)-hydroxyacyl-[ACP] + NADP(+) = a 3-oxoacyl-[ACP] + NADPH + H(+) [RHEA:17397]
Member: beta-ketoacyl-[acyl-carrier-protein] synthase I (EC 2.3.1.41); beta-ketoacyl-[acyl-carrier-protein] synthase II (EC 2.3.1.179). Genes: DSM106972_016680 (A0A3S1CJ53)
  a fatty acyl-[ACP] + malonyl-[ACP] + H(+) = a 3-oxoacyl-[ACP] + holo-[ACP] + CO2 [RHEA:22836]
  (9Z)-hexadecenoyl-[ACP] + malonyl-[ACP] + H(+) = 3-oxo-(11Z)-octadecenoyl-[ACP] + holo-[ACP] + CO2 [RHEA:55040]
Other members. Genes: acpP (DSM106972_012570, A0A3S1AUI3), accB (DSM106972_003650, A0A3S1AUY0), acpP (DSM106972_016670, A0A3S1DEK2)
